A KEGG organism pathway
Organism: Lactobacillus crispatus (Prokaryotes > Bacteria > Bacilli > Lactobacillus)
The steps and any description are KEGG's general ones. This genome's genes are matched to them by orthology.

[Reactions]
- Acetyl-CoA <=> Acetoacetyl-CoA. 2 Acetyl-CoA <=> CoA + Acetoacetyl-CoA (R00238, EC 2.3.1.9). Catalysed by acetyl-CoA C-acetyltransferase: atoB (LCRIS_00630).
- Acetoacetyl-CoA + Acetyl-CoA => (S)-3-Hydroxy-3-methylglutaryl-CoA. (S)-3-Hydroxy-3-methylglutaryl-CoA + CoA <=> Acetyl-CoA + H2O + Acetoacetyl-CoA (R01978, EC 2.3.3.10). Catalysed by hydroxymethylglutaryl-CoA synthase: pksG (LCRIS_00632).
- Succinate semialdehyde => Succinate. Succinate semialdehyde + NAD+ + H2O <=> Succinate + NADH + H+ (R00713, EC 1.2.1.16). Catalysed by succinate-semialdehyde dehydrogenase / glutarate-semialdehyde dehydrogenase: gabD (LCRIS_01661).
- Succinate semialdehyde => Succinate. Succinate semialdehyde + NADP+ + H2O <=> Succinate + NADPH + H+ (R00714, EC 1.2.1.16, 1.2.1.79). Catalysed by succinate-semialdehyde dehydrogenase / glutarate-semialdehyde dehydrogenase: gabD.
- Butanal => Butanoyl-CoA. Butanal + CoA + NAD+ <=> Butanoyl-CoA + NADH + H+ (R01172, EC 1.2.1.10). Catalysed by acetaldehyde dehydrogenase / alcohol dehydrogenase: adhE (LCRIS_00464).

This pathway is Butanoate metabolism - Lactobacillus crispatus.
KEGG pathway lcr00650
Class: Metabolism > Carbohydrate metabolism
